# Glycine, serine and threonine metabolism - Noviluteimonas caseinilytica
KEGG pathway lcas00260
Organism: Noviluteimonas caseinilytica (Prokaryotes > Bacteria > other Gammaproteobacteria > Noviluteimonas)
Projected from a reference pathway through KEGG orthologs, so not all of it need apply to this organism.
Class: Metabolism > Amino acid metabolism

[Glycine cleavage system (module M00621, complete in this genome)]
Step 1: Glycine + Lipoylprotein <=> [Protein]-S8-aminomethyldihydrolipoyllysine + CO2 (R03425, EC 1.4.4.2). Catalysed by glycine cleavage system P protein (glycine dehydrogenase): gcvP (LYSCAS_19080).
Step 2: [Protein]-S8-aminomethyldihydrolipoyllysine + Tetrahydrofolate <=> Dihydrolipoylprotein + 5,10-Methylenetetrahydrofolate + Ammonia (R04125, EC 2.1.2.10). Catalysed by glycine cleavage system T protein (aminomethyltransferase): gcvT (LYSCAS_17930).
Step 3: Dihydrolipoylprotein => Lipoylprotein. Dihydrolipoylprotein + NAD+ <=> Lipoylprotein + NADH + H+ (R03815, EC 1.8.1.4). Catalysed by dihydrolipoyl dehydrogenase: lpdA (LYSCAS_15800), ldp (LYSCAS_30390).
Step 4: From the substrate of step 2: Glycine + Tetrahydrofolate => Ammonia + 5,10-Methylenetetrahydrofolate. Glycine + Tetrahydrofolate + NAD+ <=> 5,10-Methylenetetrahydrofolate + Ammonia + CO2 + NADH + H+ (R01221, EC 1.4.1.27). Catalysed by glycine cleavage system P protein (glycine dehydrogenase): gcvP; dihydrolipoyl dehydrogenase: lpdA, ldp; glycine cleavage system T protein (aminomethyltransferase): gcvT; glycine cleavage system H protein: gcvH (LYSCAS_17940).

[Cysteine biosynthesis, homocysteine + serine => cysteine (module M00338, complete in this genome)]
Step 1: L-Serine + L-Homocysteine => L-Cystathionine. L-Serine + L-Homocysteine <=> L-Cystathionine + H2O (R01290, EC 4.2.1.22). Catalysed by cystathionine beta-synthase: cysB (LYSCAS_08850).
Step 2: L-Cystathionine <=> L-Cysteine. L-Cystathionine + H2O <=> L-Cysteine + Ammonia + 2-Oxobutanoate (R01001, EC 4.4.1.1). Catalysed by cystathionine gamma-lyase: metB_1 (LYSCAS_08840).

[Threonine biosynthesis, aspartate => homoserine => threonine (module M00018, partly present)]
Step 1: L-Aspartate => 4-Phospho-L-aspartate. ATP + L-Aspartate <=> ADP + 4-Phospho-L-aspartate (R00480, EC 2.7.2.4). Catalysed by bifunctional diaminopimelate decarboxylase / aspartate kinase: lysA (LYSCAS_19030).
Step 2: 4-Phospho-L-aspartate => L-Aspartate 4-semialdehyde. L-Aspartate 4-semialdehyde + Orthophosphate + NADP+ <=> 4-Phospho-L-aspartate + NADPH + H+ (R02291, EC 1.2.1.11). Catalysed by aspartate-semialdehyde dehydrogenase: asd (LYSCAS_24180).
Step 3: L-Aspartate 4-semialdehyde <=> L-Homoserine. L-Homoserine + NAD+ <=> L-Aspartate 4-semialdehyde + NADH + H+ (R01773, EC 1.1.1.3). Catalysed by homoserine dehydrogenase: LYSCAS_18250. Alternatively: L-Homoserine + NADP+ <=> L-Aspartate 4-semialdehyde + NADPH + H+ (R01775, EC 1.1.1.3). Catalysed by homoserine dehydrogenase: LYSCAS_18250.
Step 4: L-Homoserine => O-Phospho-L-homoserine. ATP + L-Homoserine <=> ADP + O-Phospho-L-homoserine (R01771, EC 2.7.1.39). Catalysed by homoserine kinase: thrB (LYSCAS_16800).
Step 5: O-Phospho-L-homoserine => L-Threonine. Reaction R01466. No gene is listed for this step.

[Serine biosynthesis, glycerate-3P => serine (module M00020, partly present)]
Step 1: 3-Phospho-D-glycerate <=> 3-Phosphonooxypyruvate. 3-Phospho-D-glycerate + NAD+ <=> 3-Phosphonooxypyruvate + NADH + H+ (R01513, EC 1.1.1.95). Catalysed by D-3-phosphoglycerate dehydrogenase / 2-oxoglutarate reductase: LYSCAS_04480.
Step 2: 3-Phosphonooxypyruvate <=> O-Phospho-L-serine. O-Phospho-L-serine + 2-Oxoglutarate <=> 3-Phosphonooxypyruvate + L-Glutamate (R04173, EC 2.6.1.52). Catalysed by phosphoserine aminotransferase: serC (LYSCAS_27440).
Step 3: O-Phospho-L-serine => L-Serine. Reaction R00582. No gene is listed for this step.

[Further reactions]
* Glycine <=> L-Serine. 5,10-Methylenetetrahydrofolate + Glycine + H2O <=> Tetrahydrofolate + L-Serine (R00945, EC 2.1.2.1). Catalysed by glycine hydroxymethyltransferase: glyA (LYSCAS_08200).
* L-Serine => Pyruvate. L-Serine <=> Pyruvate + Ammonia (R00220, EC 4.3.1.17, 4.3.1.19). Catalysed by L-serine dehydratase: sdaA (LYSCAS_18270); threonine dehydratase: ilvA (LYSCAS_12220).
* L-Threonine <=> Glycine. L-Threonine <=> Glycine + Acetaldehyde (R00751, EC 4.1.2.48). Catalysed by threonine aldolase: LYSCAS_15310.
* Glycine <=> L-2-Amino-3-oxobutanoic acid. Acetyl-CoA + Glycine <=> CoA + L-2-Amino-3-oxobutanoic acid (R00371, EC 2.3.1.29). Catalysed by glycine C-acetyltransferase: kbl (LYSCAS_04530).
* Glycine <=> L-Allothreonine. L-Allothreonine <=> Glycine + Acetaldehyde (R06171, EC 4.1.2.48). Catalysed by threonine aldolase: LYSCAS_15310.
* L-Threonine => 2-Oxobutanoate. L-Threonine <=> 2-Oxobutanoate + Ammonia (R00996, EC 4.3.1.19). Catalysed by threonine dehydratase: ilvA.
* L-Threonine => L-2-Amino-3-oxobutanoic acid. L-Threonine + NAD+ <=> L-2-Amino-3-oxobutanoic acid + NADH + H+ (R01465, EC 1.1.1.103). Catalysed by threonine 3-dehydrogenase: tdh (LYSCAS_04520).
* L-Serine => L-Cysteine. L-Serine + Hydrogen sulfide <=> L-Cysteine + H2O (R00891, EC 4.2.1.22). Catalysed by cystathionine beta-synthase: cysB.
* L-Serine => Phosphatidylserine. CDP-diacylglycerol + L-Serine <=> CMP + Phosphatidylserine (R01800, EC 2.7.8.8). Catalysed by CDP-diacylglycerol---serine O-phosphatidyltransferase: pssA_1 (LYSCAS_08570), pssA_2 (LYSCAS_24970).
* L-Serine => L-Tryptophan. L-Serine + Indoleglycerol phosphate <=> L-Tryptophan + D-Glyceraldehyde 3-phosphate + H2O (R02722, EC 4.2.1.20). Catalysed by tryptophan synthase alpha chain: trpA (LYSCAS_24240); tryptophan synthase beta chain: trpB (LYSCAS_24220).
* 2-Phospho-D-glycerate <=> 3-Phospho-D-glycerate (R01518, EC 5.4.2.12). Catalysed by 2,3-bisphosphoglycerate-independent phosphoglycerate mutase: gpmI (LYSCAS_14150).

[Modules complete in this genome]
* Cysteine biosynthesis, homocysteine + serine => cysteine (M00338)
* Glycine cleavage system (M00621)
